MapMan bin: Lipid metabolism > phytosterol biosynthesis > phytosterol glycosylation
Species: Olea europaea
Database: MapMan bin assignment (PLAZA 5.0)
Identifier: 5.5.3
Parent bin: Lipid metabolism > phytosterol biosynthesis
Child terms with annotated genes: Lipid metabolism > phytosterol biosynthesis > phytosterol glycosylation > UDP-glucose:sterol glucosyltransferase (6)

Lipid metabolism > phytosterol biosynthesis > phytosterol glycosylation > UDP-glucose:sterol glucosyltransferase (6):
Oeu015460.1, Oeu018506.1, Oeu020386.4, Oeu046043.1, Oeu051273.1, Oeu062016.3
